A KEGG organism pathway
Organism: Natronorubrum aibiense (Prokaryotes > Archaea > Methanobacteriota > Natronorubrum)
The steps and any description are KEGG's general ones. This genome's genes are matched to them by orthology.

Reaction sequence 1:
1) 3-Methyl-2-oxobutanoic acid => 2-Dehydropantoate. 5,10-Methylenetetrahydrofolate + 3-Methyl-2-oxobutanoic acid + H2O <=> Tetrahydrofolate + 2-Dehydropantoate (R01226, EC 2.1.2.11). Catalysed by 3-methyl-2-oxobutanoate hydroxymethyltransferase: panB (GCU68_16655).
2) 2-Dehydropantoate <=> (R)-Pantoate. (R)-Pantoate + NADP+ <=> 2-Dehydropantoate + NADPH + H+ (R02472, EC 1.1.1.169). Catalysed by 2-dehydropantoate 2-reductase: GCU68_05900.
3) (R)-Pantoate => (R)-4-Phosphopantoate. ATP + (R)-Pantoate <=> ADP + (R)-4-Phosphopantoate (R09378, EC 2.7.1.169). Catalysed by pantoate kinase: GCU68_01180.
4) (R)-4-Phosphopantoate => D-4'-Phosphopantothenate. ATP + (R)-4-Phosphopantoate + beta-Alanine <=> AMP + Diphosphate + D-4'-Phosphopantothenate (R09379, EC 6.3.2.36). Catalysed by 4-phosphopantoate---beta-alanine ligase: GCU68_01165.
5) D-4'-Phosphopantothenate => (R)-4'-Phosphopantothenoyl-L-cysteine. CTP + D-4'-Phosphopantothenate + L-Cysteine <=> CMP + Diphosphate + (R)-4'-Phosphopantothenoyl-L-cysteine (R04231, EC 6.3.2.5). Catalysed by phosphopantothenoylcysteine decarboxylase / phosphopantothenate---cysteine ligase: coaBC (GCU68_10405).
6) (R)-4'-Phosphopantothenoyl-L-cysteine => Pantetheine 4'-phosphate. (R)-4'-Phosphopantothenoyl-L-cysteine <=> Pantetheine 4'-phosphate + CO2 (R03269, EC 4.1.1.36). Catalysed by phosphopantothenoylcysteine decarboxylase / phosphopantothenate---cysteine ligase: coaBC.
7) Pantetheine 4'-phosphate <=> Dephospho-CoA. ATP + Pantetheine 4'-phosphate <=> Diphosphate + Dephospho-CoA (R03035, EC 2.7.7.3). Catalysed by pantetheine-phosphate adenylyltransferase: GCU68_00450.
8) Dephospho-CoA => CoA. GTP + Dephospho-CoA <=> GDP + CoA (R12608, EC 2.7.1.237). Catalysed by GTP-dependent dephospho-CoA kinase: GCU68_08180.

Reaction sequence 2 (genes listed for only part of it):
1) L-Valine <=> 3-Methyl-2-oxobutanoic acid. L-Valine + 2-Oxoglutarate <=> 3-Methyl-2-oxobutanoic acid + L-Glutamate (R01214, EC 2.6.1.42). Catalysed by branched-chain amino acid aminotransferase: GCU68_01220, GCU68_12695.
2) 3-Methyl-2-oxobutanoic acid => 2-Dehydropantoate. Reaction R01226 (panB), as in step 1 of reaction sequence 1.
3) 2-Dehydropantoate <=> (R)-Pantoate. Reaction R02472 (GCU68_05900), as in step 2 of reaction sequence 1.
4) New starting compound: L-Aspartate => beta-Alanine. L-Aspartate <=> beta-Alanine + CO2 (R00489, EC 4.1.1.11). Catalysed by tyrosine decarboxylase / aspartate 1-decarboxylase: mfnA (GCU68_10160).
5) (R)-Pantoate + beta-Alanine => Pantothenate. Reaction R02473. No gene is listed for this step.

Further reactions:
  3-Aminopropanal => beta-Alanine. 3-Aminopropanal + NAD+ + H2O <=> beta-Alanine + NADH + H+ (R00904, EC 1.2.1.3). Catalysed by aldehyde dehydrogenase (NAD+): GCU68_18690, GCU68_19795, GCU68_12300, GCU68_20040.
  Pyruvate => (S)-2-Acetolactate. (S)-2-Acetolactate + CO2 <=> 2 Pyruvate (R00226, EC 2.2.1.6). Catalysed by acetolactate synthase I/II/III large subunit: ilvB (GCU68_01780), GCU68_19265; acetolactate synthase I/III small subunit: ilvN (GCU68_01775).
  (S)-2-Acetolactate => (R)-2,3-Dihydroxy-3-methylbutanoate. (R)-2,3-Dihydroxy-3-methylbutanoate + NADP+ <=> (S)-2-Acetolactate + NADPH + H+ (R04439, EC 1.1.1.86). Catalysed by ketol-acid reductoisomerase: ilvC (GCU68_01770).
  (R)-2,3-Dihydroxy-3-methylbutanoate => 3-Methyl-2-oxobutanoic acid. (R)-2,3-Dihydroxy-3-methylbutanoate <=> 3-Methyl-2-oxobutanoic acid + H2O (R04441, EC 4.2.1.9). Catalysed by dihydroxy-acid dehydratase: ilvD (GCU68_15685).
  5,6-Dihydrouracil => 3-Ureidopropionate. 5,6-Dihydrouracil + H2O <=> 3-Ureidopropionate (R02269, EC 3.5.2.2). Catalysed by dihydropyrimidinase: GCU68_04155.
  3-Ureidopropionate => beta-Alanine. 3-Ureidopropionate + H2O <=> beta-Alanine + CO2 + Ammonia (R00905, EC 3.5.1.6). Catalysed by beta-ureidopropionase / N-carbamoyl-L-amino-acid hydrolase: GCU68_04175, GCU68_02410, GCU68_18705.

The pathway described above: Pantothenate and CoA biosynthesis - Natronorubrum aibiense
KEGG pathway nas00770
Class: Metabolism > Metabolism of cofactors and vitamins

Modules complete in this genome:
  Valine/isoleucine biosynthesis, pyruvate => valine / 2-oxobutanoate => isoleucine (M00019)
  Coenzyme A biosynthesis, archaea, 2-oxoisovalerate => 4-phosphopantoate => CoA (M00914)
